MapMan bin: External stimuli response > pathogen > defense mechanisms > systemic acquired resistance (SAR) > pipecolic acid metabolism > pipecolate oxidase (SOX)
Species: Oryza alta
Database: MapMan bin assignment (PLAZA 5.0)
Identifier: 26.9.3.1.5.4
Parent bin: External stimuli response > pathogen > defense mechanisms > systemic acquired resistance (SAR) > pipecolic acid metabolism

Genes assigned to this bin (6):
GWHGAZTO002337, GWHGAZTO052124, GWHGAZTO054761, GWHGAZTO092809, GWHGAZTO098550, GWHGAZTO098551
